Organism: Mucilaginibacter mallensis. Proteins placed by automatic annotation (unreviewed entries).

Sub-pathway: FMN from riboflavin (ATP route)
Step 1 of 1: riboflavin kinase (EC 2.7.1.26); FAD synthase (EC 2.7.7.2). Genes: SAMN05216490_4749 (A0A1H2CA78)
  riboflavin + ATP = FMN + ADP + H(+) [RHEA:14357]
  FMN + ATP + H(+) = FAD + diphosphate [RHEA:17237]

Pathway: FMN biosynthesis (cofactor biosynthesis) in Mucilaginibacter mallensis.
